# Cell wall organisation > pectin > rhamnogalacturonan I

Organism: Miscanthus sinensis
Source: MapMan bin assignment (PLAZA 5.0)

Cell wall organisation > pectin > rhamnogalacturonan I > biosynthesis (17):
Misin01G468900, Misin02G356500, Misin02G462000, Misin03G193100, Misin04G218000, Misin05G053100, Misin06G041700, Misin07G465400, Misin07G497200, Misin08G260000, Misin08G268900, Misin18G136600, Misin18G143600, Misin18G144000, Misin18G196700, Misin19G124700, Misin19G189500

Cell wall organisation > pectin > rhamnogalacturonan I > modification and degradation (55):
Misin01G371500 Misin01G412500 Misin01G471500 Misin02G362000 Misin02G395900 Misin02G465700 Misin03G233500 Misin03G367100 Misin04G262500 Misin04G402500 Misin05G135800 Misin05G177900 Misin05G330900 Misin05G348200 Misin06G122300 Misin06G155500 Misin06G171800 Misin07G093800 Misin07G248100 Misin07G423200 Misin07G477100 Misin08G078500 Misin08G306300 Misin09G009200 Misin09G087900
Misin09G113400 Misin09G210900 Misin10G004300 Misin10G067800 Misin10G098700 Misin10G098800 Misin10G099300 Misin10G181500 Misin11G153600 Misin11G231100 Misin12G163600 Misin12G244900 Misin14G088200 Misin15G007700 Misin15G008500 Misin15G041600 Misin15G065800 Misin16G147500 Misin16G209100 Misin16G210100 Misin16G215200 Misin17G005500 Misin17G204600 Misin17G212800 Misin17G216800
Misin18G175000 Misin19G169300 MisinT343800 MisinT482100 MisinT563500

Identifier: 21.3.2
Parent bin: Cell wall organisation > pectin
Child terms with annotated genes: Cell wall organisation > pectin > rhamnogalacturonan I > biosynthesis (17); Cell wall organisation > pectin > rhamnogalacturonan I > modification and degradation (55)
